# Nitrogen metabolism - Desulfonema magnum
KEGG pathway dmm00910
Organism: Desulfonema magnum (Prokaryotes > Bacteria > Thermodesulfobacteriota > Desulfonema)
Projected from a reference pathway through KEGG orthologs, so not all of it need apply to this organism.
Class: Metabolism > Energy metabolism

The biological process of the nitrogen cycle is a complex interplay among different microorganisms catalyzing different reactions, where nitrogen is found in various oxidation states ranging from +5 in nitrate to -3 in ammonia. The core nitrogen cycle involves four reduction pathways and two oxidation pathways. Nitrogen fixation is the process of reducing atmospheric molecular nitrogen to ammonia, a biologically useful reduced form incorporated into amino acids and other vital compounds. The ability of fixing atmospheric nitrogen by the nitrogenase enzyme complex is present in restricted prokaryotes (diazotrophs). The other reduction pathways are assimilatory nitrate reduction and dissimilatory nitrate reduction both for conversion to ammonia, and denitrification. Denitrification is a respiration in which nitrate or nitrite is reduced as a terminal electron acceptor under low oxygen or anoxic conditions, producing gaseous nitrogen compounds (N2, NO and N2O) to the atmosphere. The two oxidation pathways are nitrification and anaerobic ammonium oxidation (anammox). Nitrification is the oxidation of ammonia (NH3) with oxygen into nitrite followed by the oxidation of nitrite into nitrate. The first step is performed by ammonia-oxidizing microorganisms (e.g., Nitrosomonas and Nitrosococcus) and the second step by nitrite-oxidizing microorganisms (e.g., Nitrobacter). Anammox is a biochemical process of oxidizing ammonium (NH4+) into dinitrogen gas (N2) using nitrite as an electron acceptor. It occurs in the anammoxosome, a membrane bound compartment inside the cytoplasm, of anammox bacteria (e.g., Planctomycetes).

## Reactions
Hydroxylamine => Nitrite. Hydroxylamine + H2O + 4 Ferricytochrome c <=> Nitrite + 4 Ferrocytochrome c + 5 H+ (R10164, EC 1.7.2.6). Catalysed by hydroxylamine dehydrogenase: dnm_030860.
Carbamoyl phosphate => Carbamate. ATP + Carbamate <=> ADP + Carbamoyl phosphate (R01395, EC 2.7.2.2). Catalysed by carbamate kinase: arcC (dnm_058020).
Ammonia => L-Glutamine. ATP + L-Glutamate + Ammonia <=> ADP + Orthophosphate + L-Glutamine (R00253, EC 6.3.1.2). Catalysed by glutamine synthetase: dnm_070620, glnA (dnm_074730).
L-Glutamate <=> Ammonia. L-Glutamate + NADP+ + H2O <=> 2-Oxoglutarate + Ammonia + NADPH + H+ (R00248, EC 1.4.1.13, 1.4.1.4). Catalysed by glutamate dehydrogenase (NADP+): gdhA (dnm_065120); glutamate synthase (NADPH) large chain: dnm_087220; glutamate synthase (NADPH) small chain: dnm_073720.
L-Glutamine => L-Glutamate. 2 L-Glutamate + NADP+ <=> L-Glutamine + 2-Oxoglutarate + NADPH + H+ (R00114, EC 1.4.1.13). Catalysed by glutamate synthase (NADPH) large chain: dnm_087220; glutamate synthase (NADPH) small chain: dnm_073720.
Hydroxylamine => Ammonia. Ammonia + NAD+ + H2O <=> Hydroxylamine + NADH + H+ (R00143, EC 1.7.99.1). Catalysed by hydroxylamine reductase: hcp (dnm_059680).
